Organism: Indioceanicola profundi SCSIO 08040, genome GCF_003568845.1 (Alphaproteobacteria); 11 of 11 orthologous groups of one pathway present.

- IlvA, Threonine deaminase (COG1171; EC 4.3.1.19): DOL89_RS02795 (WP_119680198.1, 325 aa), DOL89_RS03615 (WP_119677914.1, 516 aa), DOL89_RS11140 (WP_119679220.1, 414 aa)
- IlvB, Acetolactate synthase large subunit (COG0028; EC 2.2.1.6): DOL89_RS04000 (WP_119677977.1, 584 aa), DOL89_RS06045 (WP_119678324.1, 557 aa), DOL89_RS10065 (WP_119679028.1, 605 aa), DOL89_RS22125 (WP_119681544.1, 591 aa)
- IlvH, Acetolactate synthase small subunit (COG0440; EC 2.2.1.6): DOL89_RS10060 (WP_119680357.1, 168 aa)
- IlvC, Ketol-acid reductoisomerase (COG0059; EC 1.1.1.86): DOL89_RS10055 (WP_119679027.1, 339 aa)
- IlvD, Dihydroxyacid dehydratase (COG0129; EC 4.2.1.9): DOL89_RS04705 (WP_119678097.1, 611 aa), DOL89_RS06290 (WP_119678366.1, 581 aa), DOL89_RS17140 (WP_119680603.1, 573 aa), DOL89_RS23250 (WP_119681775.1, 563 aa)
- LeuA, Isopropylmalate synthase (COG0119; EC 2.3.3.13): DOL89_RS02260 (WP_119680183.1, 299 aa), DOL89_RS10040 (WP_119680356.1, 519 aa)
- LeuC, 3-isopropylmalate dehydratase large subunit (COG0065; EC 4.2.1.33): DOL89_RS20735 (WP_119681231.1, 474 aa)
- LeuD, 3-isopropylmalate dehydratase small subunit (COG0066; EC 4.2.1.33): DOL89_RS11320 (WP_119679251.1, 204 aa)
- IlvE, Branched-chain amino acid aminotransferase (COG0115; EC 2.6.1.42): DOL89_RS04500 (WP_119678059.1, 300 aa), DOL89_RS06385 (WP_119678381.1, 293 aa), DOL89_RS09590 (WP_119678944.1, 251 aa)
- AspB, Alanine aminotransferase (COG0436; EC 2.6.1.2): DOL89_RS03675 (WP_119677924.1, 388 aa), DOL89_RS05670 (WP_119678260.1, 405 aa), DOL89_RS08035 (WP_119678673.1, 400 aa), DOL89_RS08175 (WP_225889961.1, 368 aa), DOL89_RS15095 (WP_119679891.1, 405 aa), DOL89_RS15650 (WP_119679991.1, 409 aa)
- TyrB, Aromatic amino acid transferase (COG1448; EC 2.6.1.57): DOL89_RS18625 (WP_119681360.1, 389 aa)

Pathway or system: Isoleucine, leucine, valine biosynthesis.
